NAD biosynthesis in Thermobacillus composti KWC4

Genome GCF_000227705.2 (Bacilli); 7 of 9 orthologous groups present.

- NadB, Aspartate oxidase (COG0029; EC 1.4.3.16): THECO_RS17890 (WP_015256422.1, 537 aa)
  L-aspartate + O2 = iminosuccinate + H2O2
- NadA, Quinolinate synthase (COG0379; EC 2.5.1.72): THECO_RS17895 (WP_015256423.1, 312 aa)
  iminosuccinate + dihydroxyacetone phosphate = quinolinate + phosphate + 2 H2O + H(+)
- NadC, Nicotinate-nucleotide pyrophosphorylase (COG0157; EC 2.4.2.19): THECO_RS17885 (WP_015256421.1, 293 aa)
  nicotinate beta-D-ribonucleotide + CO2 + diphosphate = quinolinate + 5-phospho-alpha-D-ribose 1-diphosphate + 2 H(+)
- PncB, Nicotinate phosphoribosyltransferase (COG1488; EC 6.3.4.21): THECO_RS11640 (WP_015255242.1, 487 aa)
  5-phospho-alpha-D-ribose 1-diphosphate + nicotinate + ATP + H2O = nicotinate beta-D-ribonucleotide + ADP + phosphate + diphosphate
- NadD, Nicotinate mononucleotide adenylyltransferase (COG1057; EC 2.7.7.18): THECO_RS11820 (WP_015255279.1, 196 aa)
  nicotinate beta-D-ribonucleotide + ATP + H(+) = deamido-NAD(+) + diphosphate
- NadE, NAD+ synthase (COG0171; EC 6.3.1.5): THECO_RS14490 (WP_015255785.1, 269 aa)
  deamido-NAD(+) + NH4(+) + ATP = AMP + diphosphate + NAD(+) + H(+)
- PncC, Nicotinamide mononucleotide deamidase (COG1546; EC 3.5.1.42): THECO_RS09870 (WP_015254894.1, 419 aa)
  beta-nicotinamide D-ribonucleotide + H2O = nicotinate beta-D-ribonucleotide + NH4(+)
Not found in this genome: NadR (COG1056), NadR3 (COG3172)
